A KEGG organism pathway
Organism: Bulleidia sp. zg-1006 (Prokaryotes > Bacteria > other Bacillota > Bulleidia)
Derived from the reference map by orthology, which does not show that the pathway is active here.

[Reaction sequence 1 (genes listed for only part of it)]
Step 1: D-Ribulose 5-phosphate + Formaldehyde => D-arabino-Hex-3-ulose 6-phosphate. Reaction R05338. No gene is listed for this step.
Step 2: D-arabino-Hex-3-ulose 6-phosphate => D-Fructose 6-phosphate. Reaction R05339. No gene is listed for this step.
Step 3: D-Fructose 6-phosphate => D-Fructose 1,6-bisphosphate. ATP + D-Fructose 6-phosphate <=> ADP + D-Fructose 1,6-bisphosphate (R00756, EC 2.7.1.11). Catalysed by 6-phosphofructokinase 1: pfkA (JOS54_02325).
Step 4: D-Fructose 1,6-bisphosphate <=> D-Glyceraldehyde 3-phosphate. D-Fructose 1,6-bisphosphate <=> Glycerone phosphate + D-Glyceraldehyde 3-phosphate (R01068, EC 4.1.2.13). Catalysed by fructose-bisphosphate aldolase, class I: JOS54_02765; fructose-bisphosphate aldolase, class II: fba (JOS54_01365).

[Further reactions]
2-Phospho-D-glycerate <=> Phosphoenolpyruvate. 2-Phospho-D-glycerate <=> Phosphoenolpyruvate + H2O (R00658, EC 4.2.1.11). Catalysed by enolase 1/2/3: eno (JOS54_00865).
Acetate <=> Acetyl phosphate. ATP + Acetate <=> ADP + Acetyl phosphate (R00315, EC 2.7.2.1). Catalysed by acetate kinase: JOS54_03410.
Acetyl phosphate <=> Acetyl-CoA. Acetyl-CoA + Orthophosphate <=> CoA + Acetyl phosphate (R00230, EC 2.3.1.8). Catalysed by phosphate acetyltransferase: pta (JOS54_04845).
(2R)-O-Phospho-3-sulfolactate => (2R)-3-Sulfolactate. (2R)-O-Phospho-3-sulfolactate + H2O <=> (2R)-3-Sulfolactate + Orthophosphate (R05789, EC 3.1.3.71). Catalysed by 2-phosphosulfolactate phosphatase: JOS54_02155.
2-Phospho-D-glycerate <=> 3-Phospho-D-glycerate (R01518, EC 5.4.2.11). Catalysed by 2,3-bisphosphoglycerate-dependent phosphoglycerate mutase: gpmA (JOS54_00695).

Name of this pathway: Methane metabolism - Bulleidia sp. zg-1006
KEGG pathway bull00680
Class: Metabolism > Energy metabolism
